Histone-lysine N-methyltransferase SETD7 (Setd7, UniProt Q8VHL1)

Organism: Mus musculus
EC: 2.1.1.43

Function:
Histone methyltransferase that specifically monomethylates 'Lys-4' of histone H3. H3 'Lys-4' methylation represents a specific tag for epigenetic transcriptional activation. Plays a central role in the transcriptional activation of genes such as collagenase or insulin. Recruited by IPF1/PDX-1 to the insulin promoter, leading to activate transcription. Has also methyltransferase activity toward non-histone proteins such as p53/TP53, TAF10, and possibly TAF7 by recognizing and binding the [KR]-[STA]-K in substrate proteins. Monomethylates 'Lys-189' of TAF10, leading to increase the affinity of TAF10 for RNA polymerase II. Monomethylates 'Lys-372' of p53/TP53, stabilizing p53/TP53 and increasing p53/TP53-mediated transcriptional activation.

Reactions catalysed:
S-Adenosylmethionine + L-Lysine => S-Adenosylhomocysteine + N6,N6,N6-Trimethyl-L-lysine